(S)-allantoin degradation in Acinetobacter suaedae

Class: Nitrogen metabolism. Proteins placed by automatic annotation (unreviewed entries).

Sub-pathway: (S)-ureidoglycolate from allantoate (aminidohydrolase route)
Step 1 of 1: allantoicase (EC 3.5.3.4). Genes: alc (F2A31_06135, A0A5P1UT58)
  allantoate + H2O = (S)-ureidoglycolate + urea [RHEA:11016]
